MapMan bin: Cytoskeleton organisation > microtubular network > microtubule dynamics > cortical microtubule organisation > regulatory protein (IPGA)
Species: Trochodendron aralioides
Database: MapMan bin assignment (PLAZA 5.0)
Identifier: 20.1.5.4.3
Parent bin: Cytoskeleton organisation > microtubular network > microtubule dynamics > cortical microtubule organisation

Genes assigned to this bin (2):
- TAR624G0549
- TAR626G1519
